Organism: Hahella chejuensis KCTC 2396. Proteins placed by automatic annotation (unreviewed entries).

Other members. Genes: lspA (HCH_05932, Q2S9U0)

Pathway: lipoprotein biosynthesis (signal peptide cleavage) (protein modification) in Hahella chejuensis KCTC 2396.
